Pathway: One carbon pool by folate - Cynoglossus semilaevis (tongue sole)
KEGG pathway csem00670
Organism: Cynoglossus semilaevis (tongue sole) (Eukaryotes > Animals > Fishes > other Teleostei)
The steps and any description are KEGG's general ones. This genome's genes are matched to them by orthology.
Class: Metabolism > Metabolism of cofactors and vitamins

C1-unit interconversion, eukaryotes (module M00141, complete in this genome):
1) Tetrahydrofolate <=> 5,10-Methylenetetrahydrofolate. 5,10-Methylenetetrahydrofolate + Glycine + H2O <=> Tetrahydrofolate + L-Serine (R00945, EC 2.1.2.1). Catalysed by glycine hydroxymethyltransferase: shmt2 (103386407), shmt1 (103393339).
2) 5,10-Methylenetetrahydrofolate <=> 5,10-Methenyltetrahydrofolate. 5,10-Methylenetetrahydrofolate + NADP+ <=> 5,10-Methenyltetrahydrofolate + NADPH (R01220, EC 1.5.1.5). Catalysed by methylenetetrahydrofolate dehydrogenase (NADP+) / methenyltetrahydrofolate cyclohydrolase / formyltetrahydrofolate synthetase: mthfd1b (103390162).
3) 5,10-Methenyltetrahydrofolate <=> 10-Formyltetrahydrofolate. 5,10-Methenyltetrahydrofolate + H2O <=> 10-Formyltetrahydrofolate + H+ (R01655, EC 3.5.4.9). Catalysed by methylenetetrahydrofolate dehydrogenase (NADP+) / methenyltetrahydrofolate cyclohydrolase / formyltetrahydrofolate synthetase: mthfd1b.
4) 10-Formyltetrahydrofolate <=> Tetrahydrofolate. Tetrahydrofolate + Formate + ATP <=> ADP + Orthophosphate + 10-Formyltetrahydrofolate (R00943, EC 6.3.4.3). Catalysed by methylenetetrahydrofolate dehydrogenase (NADP+) / methenyltetrahydrofolate cyclohydrolase / formyltetrahydrofolate synthetase: mthfd1b; monofunctional C1-tetrahydrofolate synthase, mitochondrial: mthfd1l (103381100).

Methionine degradation (module M00035, complete in this genome):
1) L-Methionine => S-Adenosyl-L-methionine. Orthophosphate + Diphosphate + S-Adenosyl-L-methionine <=> ATP + L-Methionine + H2O (R00177, EC 2.5.1.6). Catalysed by S-adenosylmethionine synthetase: 103381618, mat1a (103387328), mat2aa (103390482), mat2b (103391936).
2) S-Adenosyl-L-methionine => S-Adenosyl-L-homocysteine. S-Adenosyl-L-methionine + DNA cytosine <=> S-Adenosyl-L-homocysteine + 5-Methylcytosine in DNA (R04858, EC 2.1.1.37). Catalysed by DNA (cytosine-5)-methyltransferase 1: dnmt1 (103392576); DNA (cytosine-5)-methyltransferase 3: dnmt3a (103380388), 103381119.
3) S-Adenosyl-L-homocysteine => L-Homocysteine. S-Adenosyl-L-homocysteine + H2O <=> Adenosine + L-Homocysteine (R00192, EC 3.13.2.1). Catalysed by adenosylhomocysteinase: 103380166, ahcyl2b (103382885), ahcyl1 (103384802), 103385880, ahcy (103386780).
4) L-Serine + L-Homocysteine => L-Cystathionine. L-Serine + L-Homocysteine <=> L-Cystathionine + H2O (R01290, EC 4.2.1.22). Catalysed by cystathionine beta-synthase: 103389253, 103391608.

Betaine biosynthesis, choline => betaine (module M00555, complete in this genome):
1) Choline => Betaine aldehyde. Choline + Acceptor <=> Betaine aldehyde + Reduced acceptor (R01025, EC 1.1.99.1). Catalysed by choline dehydrogenase: chdh (103384979).
2) Betaine aldehyde => Betaine. Betaine aldehyde + NAD+ + H2O <=> Betaine + NADH + 2 H+ (R02565, EC 1.2.1.8). Catalysed by aldehyde dehydrogenase family 7 member A1: aldh7a1 (103393055). Alternatively: Betaine aldehyde + NADP+ + H2O <=> Betaine + NADPH + 2 H+ (R02566, EC 1.2.1.8). Catalysed by aldehyde dehydrogenase family 7 member A1: aldh7a1.

Betaine metabolism, animals, betaine => glycine (module M00974, complete in this genome):
1) Betaine => N,N-Dimethylglycine. Betaine + L-Homocysteine <=> N,N-Dimethylglycine + L-Methionine (R02821, EC 2.1.1.5). Catalysed by betaine-homocysteine S-methyltransferase: 103390007, 103397629.
2) N,N-Dimethylglycine => Sarcosine. N,N-Dimethylglycine + Tetrahydrofolate + Electron-transferring flavoprotein <=> Sarcosine + 5,10-Methylenetetrahydrofolate + Reduced electron-transferring flavoprotein (R01565, EC 1.5.8.4). Catalysed by dimethylglycine dehydrogenase: dmgdh (103390008).
3) Sarcosine => Glycine. Sarcosine + Tetrahydrofolate + Electron-transferring flavoprotein <=> Glycine + 5,10-Methylenetetrahydrofolate + Reduced electron-transferring flavoprotein (R00611, EC 1.5.8.3). Catalysed by sarcosine dehydrogenase: sardh (103389066).

Further reactions:
L-Cystathionine => L-Cysteine. L-Cystathionine + H2O <=> L-Cysteine + Ammonia + 2-Oxobutanoate (R01001, EC 4.4.1.1). Catalysed by cystathionine gamma-lyase: cth (103392476).
5-Methyltetrahydrofolate <=> Tetrahydrofolate. 5-Methyltetrahydrofolate + L-Homocysteine <=> Tetrahydrofolate + L-Methionine (R00946, EC 2.1.1.13). Catalysed by 5-methyltetrahydrofolate--homocysteine methyltransferase: mtr (103382206).
Tetrahydrofolate <=> 5,10-Methylenetetrahydrofolate. [Protein]-S8-aminomethyldihydrolipoyllysine + Tetrahydrofolate <=> Dihydrolipoylprotein + 5,10-Methylenetetrahydrofolate + Ammonia (R04125, EC 2.1.2.10). Catalysed by glycine cleavage system T protein (aminomethyltransferase): amt (103384987).
5,10-Methylenetetrahydrofolate => 5-Methyltetrahydrofolate. 5-Methyltetrahydrofolate + NADP+ <=> 5,10-Methylenetetrahydrofolate + NADPH + H+ (R01224, EC 1.5.1.53). Catalysed by methylenetetrahydrofolate reductase (NADPH): mthfr (103384826).
5,10-Methylenetetrahydrofolate <=> Dihydrofolate. dUMP + 5,10-Methylenetetrahydrofolate <=> Dihydrofolate + dTMP (R02101, EC 2.1.1.45). Catalysed by thymidylate synthase: tyms (103377448).
Dihydrofolate <=> Tetrahydrofolate. Tetrahydrofolate + NAD+ <=> Dihydrofolate + NADH + H+ (R00936, EC 1.5.1.3). Catalysed by dihydrofolate reductase: 103380400, dhfr (103397559).
Dihydrofolate <=> Tetrahydrofolate. Tetrahydrofolate + NADP+ <=> Dihydrofolate + NADPH + H+ (R00939, EC 1.5.1.3). Catalysed by dihydrofolate reductase: 103380400, dhfr.
5,10-Methenyltetrahydrofolate => Folinic acid. Folinic acid <=> 5,10-Methenyltetrahydrofolate + H2O (R02300, EC 2.1.2.10). Catalysed by glycine cleavage system T protein (aminomethyltransferase): amt.
Folinic acid => 5,10-Methenyltetrahydrofolate. ATP + Folinic acid + H+ <=> ADP + Orthophosphate + 5,10-Methenyltetrahydrofolate (R02301, EC 6.3.3.2). Catalysed by 5-formyltetrahydrofolate cyclo-ligase: mthfs (103378923).
5,10-Methenyltetrahydrofolate <=> 5-Formiminotetrahydrofolate. 5-Formiminotetrahydrofolate + H+ <=> 5,10-Methenyltetrahydrofolate + Ammonia (R02302, EC 4.3.1.4). Catalysed by glutamate formiminotransferase / formiminotetrahydrofolate cyclodeaminase: ftcd (103389813).
5-Formiminotetrahydrofolate <=> Tetrahydrofolate. 5-Formiminotetrahydrofolate + L-Glutamate <=> Tetrahydrofolate + N-Formimino-L-glutamate (R02287, EC 2.1.2.5). Catalysed by glutamate formiminotransferase / formiminotetrahydrofolate cyclodeaminase: ftcd.
5,10-Methenyltetrahydrofolate => Tetrahydrofolate. 5'-Phosphoribosylglycinamide + 5,10-Methenyltetrahydrofolate + H2O <=> 5'-Phosphoribosyl-N-formylglycinamide + Tetrahydrofolate (R04326, EC 2.1.2.2). Catalysed by phosphoribosylamine--glycine ligase / phosphoribosylglycinamide formyltransferase / phosphoribosylformylglycinamidine cyclo-ligase: gart (103389466).
Folinic acid => Tetrahydrofolate. Folinic acid + L-Glutamate <=> Tetrahydrofolate + N-Formyl-L-glutamate (R03189, EC 2.1.2.5). Catalysed by glutamate formiminotransferase / formiminotetrahydrofolate cyclodeaminase: ftcd.
10-Formyltetrahydrofolate => Tetrahydrofolate. 10-Formyltetrahydrofolate + NADP+ + H2O <=> Tetrahydrofolate + CO2 + NADPH + H+ (R00941, EC 1.5.1.6). Catalysed by formyltetrahydrofolate dehydrogenase: aldh1l2 (103382426), aldh1l1 (103386628).
10-Formyltetrahydrofolate <=> Tetrahydrofolate. 10-Formyltetrahydrofolate + 5'-Phosphoribosylglycinamide <=> Tetrahydrofolate + 5'-Phosphoribosyl-N-formylglycinamide (R04325, EC 2.1.2.2). Catalysed by phosphoribosylamine--glycine ligase / phosphoribosylglycinamide formyltransferase / phosphoribosylformylglycinamidine cyclo-ligase: gart.
10-Formyltetrahydrofolate <=> Tetrahydrofolate. 10-Formyltetrahydrofolate + 1-(5'-Phosphoribosyl)-5-amino-4-imidazolecarboxamide <=> Tetrahydrofolate + 1-(5'-Phosphoribosyl)-5-formamido-4-imidazolecarboxamide (R04560, EC 2.1.2.3). Catalysed by phosphoribosylaminoimidazolecarboxamide formyltransferase / IMP cyclohydrolase: atic (103378675).
Glycine + S-Adenosyl-L-methionine => Sarcosine + S-Adenosyl-L-homocysteine. S-Adenosyl-L-methionine + Glycine <=> S-Adenosyl-L-homocysteine + Sarcosine (R00367, EC 2.1.1.20). Catalysed by glycine N-methyltransferase: gnmt (103380842).
L-Homocysteine => L-Methionine. S-Methyl-L-methionine + L-Homocysteine <=> 2 L-Methionine (R11063, EC 2.1.1.10). Catalysed by homocysteine S-methyltransferase: 103399977.
Folate => Tetrahydrofolate. Tetrahydrofolate + 2 NAD+ <=> Folate + 2 NADH + 2 H+ (R00937, EC 1.5.1.3). Catalysed by dihydrofolate reductase: 103380400, dhfr.
Folate => Tetrahydrofolate. Tetrahydrofolate + 2 NADP+ <=> Folate + 2 NADPH + 2 H+ (R00940, EC 1.5.1.3). Catalysed by dihydrofolate reductase: 103380400, dhfr.
Folate <=> Dihydrofolate. Dihydrofolate + NAD+ <=> Folate + NADH + H+ (R02235, EC 1.5.1.3). Catalysed by dihydrofolate reductase: 103380400, dhfr.
Folate <=> Dihydrofolate. Dihydrofolate + NADP+ <=> Folate + NADPH + H+ (R02236, EC 1.5.1.3). Catalysed by dihydrofolate reductase: 103380400, dhfr.

Other genes on the map:
gldc (103397551): glycine dehydrogenase (decarboxylating), mitochondrial [K00281; EC 1.4.4.2]
103397595: glycine cleavage system P protein (glycine dehydrogenase) [K00281; EC 1.4.4.2]
dld (103379900): dihydrolipoyl dehydrogenase, mitochondrial [K00382; EC 1.8.1.4]
103380081: glycine cleavage system H protein [K02437]
gcshb (103398420): glycine cleavage system H protein, mitochondrial [K02437]

Modules complete in this genome:
Methionine degradation (M00035)
C1-unit interconversion, eukaryotes (M00141)
Cysteine biosynthesis, homocysteine + serine => cysteine (M00338)
Betaine biosynthesis, choline => betaine (M00555)
Glycine cleavage system (M00621)
Betaine metabolism, animals, betaine => glycine (M00974)
